One subsystem of EMBL GEMs Thiothrix disciformis DSM 14473, a genome-scale metabolic model of Thiothrix disciformis DSM 14473: 4 reactions and 5 genes.
The model file names no subsystems; reactions are grouped by the subsystem or pathway that their identifiers have in BiGG, VMH, KEGG or MetaCyc, so a group may be only a fragment of its pathway.

reaction | equation | compartment | EC | gene rule | PMID
Methylglyoxal synthase | Dihydroxyacetone phosphate -> Methylglyoxal + Phosphate | cytosol | 4.2.3.3 | none (spontaneous) | -
Aldose reductase (methylglyoxal) | H+ + Methylglyoxal + NADPH -> Acetol + NADP+ | cytosol | 1.1.1.- | WP_020395210.1 | -
Lactoylglutathione lyase | Reduced glutathione + Methylglyoxal -> (R)-S-Lactoylglutathione | cytosol | 4.4.1.5 | WP_020393951.1 | -
Hydroxyacylglutathione hydrolase | H2O + (R)-S-Lactoylglutathione -> Reduced glutathione + H+ + D-Lactate | cytosol | 3.1.2.6 | WP_020396221.1 or WP_026154709.1 or WP_026154714.1 | -

Genes: WP_020395210.1, WP_020396221.1, WP_026154709.1, WP_026154714.1, WP_020393951.1

Subsystem: Methylglyoxal Metabolism